LPS lipid A biosynthesis in Trabulsiella odontotermitis

Class: Bacterial outer membrane biogenesis. Proteins placed by automatic annotation (unreviewed entries).

Member: UDP-N-acetylglucosamine diphosphorylase (EC 2.7.7.23); glucosamine-1-phosphate N-acetyltransferase (EC 2.3.1.157). Genes: glmU (GM31_05700, A0A0L0GMN0)
  N-acetyl-alpha-D-glucosamine 1-phosphate + UTP + H(+) = UDP-N-acetyl-alpha-D-glucosamine + diphosphate [RHEA:13509]
  alpha-D-glucosamine 1-phosphate + acetyl-CoA = N-acetyl-alpha-D-glucosamine 1-phosphate + CoA + H(+) [RHEA:13725]
